# Lipopolysaccharide biosynthesis - Campylobacter insulaenigrae
KEGG pathway cis00540
Organism: Campylobacter insulaenigrae (Prokaryotes > Bacteria > Campylobacterota > Campylobacter)
Projected from a reference pathway through KEGG orthologs, so not all of it need apply to this organism.
Class: Metabolism > Glycan biosynthesis and metabolism

Lipopolysaccharide (LPS) is the major component of the outer membrane of Gram-negative bacteria consisting of three domains: a hydrophobic anchor called lipid A, a non-repeating core oligosaccharide (OS) and a repetitive glycan polymer called O-antigen or O-polysaccharide (O-PS). The enzymes for the biosynthesis of lipid A are well conserved among Gram-negative bacterial species. The core OS connecting lipid A with O-antigen is divided into inner and outer parts. Five core types, K-12 and R1-R4, are identified in Escherichia coli, with the common inner part composed of Kdo (ketodeoxyoctulosonic acid) and Hep (heptose) residues and the outer part made of various sugar residues. O-antigen is the most variable part used for serotyping of pathogenic Escherichia coli, where about 170 types are known. All three domains are involved in toxicity, pathogenicity, antimicrobial resistance and other activities.

KDO2-lipid A biosynthesis, Raetz pathway, LpxL-LpxM type (module M00060, partly present)
1) UDP-N-acetyl-alpha-D-glucosamine => UDP-3-O-(3-hydroxytetradecanoyl)-N-acetylglucosamine. (3R)-3-Hydroxytetradecanoyl-[acyl-carrier protein] + UDP-N-acetyl-alpha-D-glucosamine <=> Acyl-carrier protein + UDP-3-O-(3-hydroxytetradecanoyl)-N-acetylglucosamine (R04567, EC 2.3.1.129). Catalysed by UDP-N-acetylglucosamine acyltransferase: lpxA (CINS_1344).
2) UDP-3-O-(3-hydroxytetradecanoyl)-N-acetylglucosamine => UDP-3-O-(3-hydroxytetradecanoyl)-D-glucosamine. UDP-3-O-(3-hydroxytetradecanoyl)-N-acetylglucosamine + H2O <=> UDP-3-O-(3-hydroxytetradecanoyl)-D-glucosamine + Acetate (R04587, EC 3.5.1.108). Catalysed by UDP-3-O-[3-hydroxymyristoyl] N-acetylglucosamine deacetylase: lpxC (CINS_0208).
3) UDP-3-O-(3-hydroxytetradecanoyl)-D-glucosamine => UDP-2,3-bis(3-hydroxytetradecanoyl)glucosamine. UDP-3-O-(3-hydroxytetradecanoyl)-D-glucosamine + (3R)-3-Hydroxytetradecanoyl-[acyl-carrier protein] <=> UDP-2,3-bis(3-hydroxytetradecanoyl)glucosamine + Acyl-carrier protein (R04550, EC 2.3.1.191). Catalysed by UDP-3-O-[3-hydroxymyristoyl] glucosamine N-acyltransferase: lpxD (CINS_0791).
4) UDP-2,3-bis(3-hydroxytetradecanoyl)glucosamine => Lipid X. UDP-2,3-bis(3-hydroxytetradecanoyl)glucosamine + H2O <=> UMP + Lipid X (R04549, EC 3.6.1.54). Catalysed by UDP-2,3-diacylglucosamine hydrolase: lpxH (CINS_1319).
5) UDP-2,3-bis(3-hydroxytetradecanoyl)glucosamine + Lipid X => Lipid A disaccharide. UDP-2,3-bis(3-hydroxytetradecanoyl)glucosamine + Lipid X <=> UDP + Lipid A disaccharide (R04606, EC 2.4.1.182). Catalysed by lipid-A-disaccharide synthase: lpxB (CINS_1322).
6) Lipid A disaccharide => 2,3,2'3'-Tetrakis(3-hydroxytetradecanoyl)-D-glucosaminyl-1,6-beta-D-glucosamine 1,4'-bisphosphate. ATP + Lipid A disaccharide <=> ADP + 2,3,2'3'-Tetrakis(3-hydroxytetradecanoyl)-D-glucosaminyl-1,6-beta-D-glucosamine 1,4'-bisphosphate (R04657, EC 2.7.1.130). Catalysed by tetraacyldisaccharide 4'-kinase: lpxK (CINS_0868).
7) 2,3,2'3'-Tetrakis(3-hydroxytetradecanoyl)-D-glucosaminyl-1,6-beta-D-glucosamine 1,4'-bisphosphate => 3-Deoxy-D-manno-octulosonyl-lipid IV(A). 2,3,2'3'-Tetrakis(3-hydroxytetradecanoyl)-D-glucosaminyl-1,6-beta-D-glucosamine 1,4'-bisphosphate + CMP-3-deoxy-D-manno-octulosonate <=> 3-Deoxy-D-manno-octulosonyl-lipid IV(A) + CMP (R04658, EC 2.4.99.12). Catalysed by 3-deoxy-D-manno-octulosonic-acid transferase: kdtA (CINS_0963).
8) 3-Deoxy-D-manno-octulosonyl-lipid IV(A) => KDO2-lipid IVA. 3-Deoxy-D-manno-octulosonyl-lipid IV(A) + CMP-3-deoxy-D-manno-octulosonate <=> KDO2-lipid IVA + CMP (R05074, EC 2.4.99.13). Catalysed by 3-deoxy-D-manno-octulosonic-acid transferase: kdtA.
9) KDO2-lipid IVA => Lauroyl-KDO2-lipid IV(A). Dodecanoyl-[acyl-carrier protein] + KDO2-lipid IVA <=> Lauroyl-KDO2-lipid IV(A) + Acyl-carrier protein (R05146, EC 2.3.1.241). Catalysed by Kdo2-lipid IVA lauroyltransferase/acyltransferase: waaM (CINS_1211).
10) Lauroyl-KDO2-lipid IV(A) => KDO2-lipid A. Reaction R05075. No gene is listed for this step.

Further reactions
* 1-Dephospho-KDO2-lipid A => 1-PEtN-KDO2-lipid A. Phosphatidylethanolamine + 1-Dephospho-KDO2-lipid A <=> Diacylglycerol + 1-PEtN-KDO2-lipid A (R12202, EC 2.7.8.43). Catalysed by lipid A ethanolaminephosphotransferase: eptC (CINS_0049).
* KDO2-lipid A => KDO2-lipid A 1-(2-aminoethyl diphosphate). Phosphatidylethanolamine + KDO2-lipid A <=> Diacylglycerol + KDO2-lipid A 1-(2-aminoethyl diphosphate) (R11555, EC 2.7.8.43). Catalysed by lipid A ethanolaminephosphotransferase: eptC.
* KDO2-lipid A 1-(2-aminoethyl diphosphate) => KDO2-lipid A 1,4'-bis(2-aminoethyl diphosphate). Phosphatidylethanolamine + KDO2-lipid A 1-(2-aminoethyl diphosphate) <=> Diacylglycerol + KDO2-lipid A 1,4'-bis(2-aminoethyl diphosphate) (R11557, EC 2.7.8.43). Catalysed by lipid A ethanolaminephosphotransferase: eptC.
* Octadecanoyl-[acyl-carrier protein] + H. pylori KDO2-lipid IVA <=> Stearoyl-KDO2-lipid IVA + Acyl-carrier protein (R12193, EC 2.3.1.-). Catalysed by Kdo2-lipid IVA lauroyltransferase/acyltransferase: waaM.
* 3-Deoxy-D-manno-octulosonyl-lipid IV(A) + CMP-3-deoxy-D-manno-octulosonate <=> Di[3-deoxy-D-manno-octulosonyl]-lipid IV(A) + CMP (R06285, EC 2.4.99.13). Catalysed by 3-deoxy-D-manno-octulosonic-acid transferase: kdtA.

Other genes on the map
* waaC (CINS_1212): heptosyltransferase I [K02841; EC 2.4.99.23]
* waaF (CINS_1187): heptosyltransferase II [K02843; EC 2.4.99.24]
* opgE (CINS_1320): phosphoethanolamine transferase [K19353; EC 2.7.8.-]
